One subsystem of AGORA2 Helicobacter bilis WiWa, a genome-scale metabolic model of Helicobacter bilis WiWa, version 2.01: 6 reactions and 5 genes.
Reactions are grouped by the subsystem they have in other AGORA2 strains.

- 2-Deoxy-5-hydroxymethylcytidine-5-diphosphate + ATP <=> 2-Deoxy-5-hydroxymethylcytidine-5-triphosphate + ADP in the cytoplasm. ATP:2-deoxy-5-hydroxymethylcytidine-5-diphosphate phosphotransferase, encoded by ndk.
- Cytidine + Water + proton => Ammonium + Uridine in the cytoplasm. Cytidine Deaminase (EC 3.5.4.5), encoded by C826_RS09530. Rhea 16072; KEGG R01878; MetaNetX MNXR97039.
- dCMP + Water + proton <=> dUMP + Ammonium in the cytoplasm. DCMP Deaminase (EC 3.5.4.12), encoded by folE. Rhea 22927; KEGG R01663; MetaNetX MNXR97185.
- dUMP + Water => Deoxyuridine + hydrogenphosphate in the cytoplasm. 5-Nucleotidase (dUMP) (EC 3.1.3.5, 3.1.3.89), encoded by C826_RS09635. Rhea 29358; KEGG R02102; MetaNetX MNXR102028.
- Deoxycytidine + Water + proton => Deoxyuridine + Ammonium in the cytoplasm. Deoxycytidine Deaminase (EC 3.5.4.5), encoded by C826_RS09530. Rhea 13436; KEGG R02485; MetaNetX MNXR97207.
- dUTP + Water => dUMP + proton + Diphosphate in the cytoplasm. DUTP Diphosphatase (EC 3.6.1.-, 3.6.1.23, 3.6.1.9), encoded by C826_RS05720. Rhea 10251; KEGG R02100; MetaNetX MNXR97822.

Subsystem: Pyrimidine catabolism